Lipid IV(A) biosynthesis in Vibrio nereis

Class: Glycolipid biosynthesis. Proteins placed by automatic annotation (unreviewed entries).

Sub-pathway: lipid IV(A) from (3R)-3-hydroxytetradecanoyl-[acyl-carrier-protein] and UDP-N-acetyl-alpha-D-glucosamine
Step 1 of 6: acyl-[acyl-carrier-protein]--UDP-N-acetylglucosamine O-acyltransferase (EC 2.3.1.129). Genes: lpxA (AKJ17_15800, A0A0M0HL79)
  a (3R)-hydroxyacyl-[ACP] + UDP-N-acetyl-alpha-D-glucosamine = a UDP-3-O-[(3R)-3-hydroxyacyl]-N-acetyl-alpha-D-glucosamine + holo-[ACP] [RHEA:67812]
Step 2 of 6: UDP-3-O-acyl-N-acetylglucosamine deacetylase (EC 3.5.1.108). Genes: lpxC (AKJ17_15380, A0A0M0HL32)
  a UDP-3-O-[(3R)-3-hydroxyacyl]-N-acetyl-alpha-D-glucosamine + H2O = a UDP-3-O-[(3R)-3-hydroxyacyl]-alpha-D-glucosamine + acetate [RHEA:67816]
Step 4 of 6: UDP-2,3-diacylglucosamine diphosphatase (EC 3.6.1.54). Genes: lpxH (AKJ17_00240, A0A0M0HT61)
  UDP-2-N,3-O-bis[(3R)-3-hydroxytetradecanoyl]-alpha-D-glucosamine + H2O = 2-N,3-O-bis[(3R)-3-hydroxytetradecanoyl]-alpha-D-glucosaminyl 1-phosphate + UMP + 2 H(+) [RHEA:25213]
Step 6 of 6: tetraacyldisaccharide 4'-kinase (EC 2.7.1.130). Genes: lpxK (AKJ17_10000, A0A0M0HNI6)
  a lipid A disaccharide + ATP = a lipid IVA + ADP + H(+) [RHEA:67840]
